Pathway: Glycine, serine and threonine metabolism - Asaia platycodi JCM 25414
KEGG pathway aply00260
Organism: Asaia platycodi JCM 25414
Genes are placed on KEGG's reference pathway by orthology. The organism may not use every step.
Only part of this genome's gene assignments is listed here.
Class: Metabolism > Amino acid metabolism

[Reactions]
[Protein]-S8-aminomethyldihydrolipoyllysine + Tetrahydrofolate <=> Dihydrolipoylprotein + 5,10-Methylenetetrahydrofolate + Ammonia (R04125, EC 2.1.2.10). Catalysed by glycine cleavage system T protein (aminomethyltransferase): gcvT (JCM25414A_13550).
